Heme synthesis in Cetobacterium somerae ATCC BAA 47401
Subsystem of AGORA2 Cetobacterium somerae ATCC BAA 47401, a genome-scale metabolic model of Cetobacterium somerae ATCC BAA 47401, version 2.01. It holds 4 reactions and 4 genes.

1. glutamate-1-semialdehyde aminotransferase, EC 5.4.3.8
   L-Glutamate 1-semialdehyde <-> 5-Amino-4-oxopentanoate  (cytosol)
   Genes: g.209858.CDS.1928

2. Porphobilinogen Synthase, EC 4.2.1.24
   2 5-Amino-4-oxopentanoate -> 2 H2O + H+ + Porphobilinogen  (cytosol)
   Genes: g.209858.CDS.1779

3. Hydroxymethylbilane Synthase, EC 2.5.1.61, 4.3.1.8
   H2O + 4 Porphobilinogen -> Hydroxymethylbilane + 4 Ammonium  (cytosol)
   Genes: g.209858.CDS.1836

4. Uroporphyrinogen-Iii Synthase, EC 4.2.1.75
   Hydroxymethylbilane -> H2O + Uroporphyrinogen III  (cytosol)
   Genes: g.209858.CDS.1657

Genes: g.209858.CDS.1928, g.209858.CDS.1836, g.209858.CDS.1779, g.209858.CDS.1657